Serine biosynthesis in Caldanaerobacter subterraneus sub tengcongensis MB4

Genome GCF_000007085.1 (Clostridia); 2 of 4 orthologous groups present.

- SerA, Phosphoglycerate dehydrogenase (COG0111; EC 1.1.1.95): TTE_RS02570 (WP_009611181.1, 314 aa), TTE_RS12485 (WP_011026608.1, 533 aa)
- GlyA, Glycine/serine hydroxymethyltransferase (COG0112; EC 2.1.2.1): TTE_RS10170 (WP_009610753.1, 413 aa)
Not found in this genome: SerC (COG1932), SerB (COG0560)
